EMBL GEMs Nitratireductor soli ZZ 1: Transport, Outer Membrane
Organism: Nitratireductor soli ZZ 1
18 reactions and 5 genes.
The model file names no subsystems; reactions are grouped by the subsystem or pathway that their identifiers have in BiGG, VMH, KEGG or MetaCyc, so a group may be only a fragment of its pathway.

reaction | equation | compartment | EC | gene rule | PMID
3-methylbutanoic acid transport via diffusion (extracellular to periplasm) | 3-Methylbutanoic acid [extracellular space] <=> 3-Methylbutanoic acid [periplasm] | several | - | WP_048647880.1 | -
4-hydroxybenzaldehyde transport via diffusion (extracellular to periplasm) | 4-Hydroxybenzaldehyde [extracellular space] <=> 4-Hydroxybenzaldehyde [periplasm] | several | - | WP_048647880.1 | -
Arsenate transporter (extracellular to periplasm) | Arsenate [extracellular space] <=> Arsenate [periplasm] | several | - | WP_048647880.1 | -
Butanol transport via diffusion (extracellular to periplasm) | Butanol [extracellular space] <=> Butanol [periplasm] | several | - | WP_048647880.1 | -
Benzaldehyde transport via diffusion (Extra-organism to periplasm) | Benzaldehyde [periplasm] <=> Benzaldehyde [extracellular space] | several | - | WP_048647880.1 | -
Benzoate transport via diffusion (extracellular to periplasm) | Benzoate [extracellular space] <=> Benzoate [periplasm] | several | - | WP_048647880.1 | -
Catechol transport via diffusion  extracellular to periplasm | Catechol [extracellular space] <=> Catechol [periplasm] | several | - | - | -
Cromate transport via diffusion (extracellular to periplasm) | Chromate [extracellular space] <=> Chromate [periplasm] | several | - | WP_048647880.1 | -
4-hydroxyphenylacetate transport via diffusion (extracellular to periplasm) | 4-Hydroxyphenylacetate [extracellular space] <=> 4-Hydroxyphenylacetate [periplasm] | several | - | WP_048645896.1 | -
Isobutyrate transport via diffusion (extracellular to periplasm) | Isobutyrate [extracellular space] <=> Isobutyrate [periplasm] | several | - | WP_048647880.1 | -
KDO(2)-lipid IV A transport via vector (periplasm to extracellular) | KDO(2)-lipid IV(A) [periplasm] => KDO(2)-lipid IV(A) [extracellular space] | several | - | - | -
Oxalate:Formate antiporter (extracellular to periplasm) | Oxalate [extracellular space] <=> Oxalate [periplasm] | several | - | WP_048647880.1 | -
Toluene  outer membrane porin transport | Toluene [extracellular space] <=> Toluene [periplasm] | several | - | WP_048647880.1 | -
Vanillin transport via diffusion  extracellular to periplasm | Vanillin [extracellular space] <=> Vanillin [periplasm] | several | - | - | -
Novobiocin transport via diffusion (extracellular to periplasm) | Novobiocin [extracellular space] <=> Novobiocin [periplasm] | several | - | none (spontaneous) | -
Novobiocin transport via TolC system | H+ [periplasm] + Novobiocin [periplasm] => H+ [cytosol] + Novobiocin [extracellular space] | several | - | WP_048646303.1 and WP_048646304.1 and WP_053086138.1 | -
Rifampin transport via diffusion (extracellular to periplasm) | Rifampin [extracellular space] <=> Rifampin [periplasm] | several | - | none (spontaneous) | -
Rifampin transport via TolC system | H+ [periplasm] + Rifampin [periplasm] => H+ [cytosol] + Rifampin [extracellular space] | several | - | WP_048646303.1 and WP_048646304.1 and WP_053086138.1 | -

Genes: WP_048647880.1, WP_048645896.1, WP_048646303.1, WP_048646304.1, WP_053086138.1